Glycogen biosynthesis in Streptococcus minor

Class: Glycan biosynthesis. Proteins placed by automatic annotation (unreviewed entries).

Member: glucose-1-phosphate adenylyltransferase (EC 2.7.7.27). Genes: glgC (EII38_00495, A0A3P1VER7)
  alpha-D-glucose 1-phosphate + ATP + H(+) = ADP-alpha-D-glucose + diphosphate [RHEA:12120]
Member: starch synthase (EC 2.4.1.21). Genes: glgA (EII38_00485, A0A3P1VF17)
  [(1->4)-alpha-D-glucosyl](n) + ADP-alpha-D-glucose = [(1->4)-alpha-D-glucosyl](n+1) + ADP + H(+) [RHEA:18189]
Other members. Genes: glgB (EII38_00480, A0A3P1VFI3)
